Vesicle trafficking > endomembrane trafficking > protein recycling > ubiquitylated cargo adaptors
Ostreococcus lucimarinus, MapMan bin assignment (Mercator4 X4, Ensembl Plants 39)

Identifier: 22.6.5.1
Parent bin: Vesicle trafficking > endomembrane trafficking > protein recycling
Child terms with annotated genes: Vesicle trafficking > endomembrane trafficking > protein recycling > ubiquitylated cargo adaptors > TOM associated protein (1)

Vesicle trafficking > endomembrane trafficking > protein recycling > ubiquitylated cargo adaptors > TOM associated protein (1):
- OSTLU_24632 (hypothetical protein)
